Organism: Tarenaya hassleriana
Source: MapMan bin assignment (PLAZA 5.0)

Genes assigned to this bin (1):
- THA.LOC104815311

MapMan bin: Protein translocation > peroxisome > importomer translocation system > receptor export system > PEX1-PEX6 membrane anchor component PEX26
Identifier: 23.4.1.5.2
Parent bin: Protein translocation > peroxisome > importomer translocation system > receptor export system
